Starch and sucrose metabolism - Candidatus Methanogranum gryphiswaldense
KEGG pathway meuz00500
Organism: Candidatus Methanogranum gryphiswaldense (Prokaryotes > Archaea > Thermoplasmatota > Methanogranum)
Derived from the reference map by orthology, which does not show that the pathway is active here.
Class: Metabolism > Carbohydrate metabolism

Reactions:
  D-Glucose 1-phosphate <=> D-Glucose 6-phosphate (R08639, EC 5.4.2.2). Catalysed by phosphomannomutase / phosphoglucomutase: glmM (KRP56_01235).
  D-Glucose 6-phosphate <=> D-Fructose 6-phosphate (R00771, EC 5.3.1.9). Catalysed by glucose/mannose-6-phosphate isomerase: KRP56_05235.
